5-phospho-alpha-D-ribose 1-diphosphate biosynthesis in Haloarcula japonica DSM 6131

Class: Metabolic intermediate biosynthesis. Proteins placed by automatic annotation (unreviewed entries).

Sub-pathway: 5-phospho-alpha-D-ribose 1-diphosphate from D-ribose 5-phosphate (route I)
Step 1 of 1: ribose-phosphate diphosphokinase (EC 2.7.6.1). Genes: prs (C444_01456, M0LQ40)
  D-ribose 5-phosphate + ATP = 5-phospho-alpha-D-ribose 1-diphosphate + AMP + H(+) [RHEA:15609]
